Organism: Secale cereale
Source: MapMan bin assignment (PLAZA 5.0)

Genes assigned to this bin (3):
- GWHGASIY035910
- GWHGASIY035911
- GWHGASIY035924

MapMan bin: Protein homeostasis > ubiquitin-proteasome system > membrane-associated protein degradation > ER-associated protein degradation (ERAD) > HRD1 E3 ubiquitin ligase complex > substrate recruitment component OS9
Identifier: 19.2.4.2.1.4
Parent bin: Protein homeostasis > ubiquitin-proteasome system > membrane-associated protein degradation > ER-associated protein degradation (ERAD) > HRD1 E3 ubiquitin ligase complex
